MapMan bin: RNA biosynthesis > RNA polymerase II-dependent transcription > transcription co-activation > MEDIATOR complex > other components > component MED34
Species: Marchantia polymorpha
Database: MapMan bin assignment (MapMan store resource 538)
Identifier: 15.3.4.4.5.3
Parent bin: RNA biosynthesis > RNA polymerase II-dependent transcription > transcription co-activation > MEDIATOR complex > other components

Genes assigned to this bin (1):
- mapoly0066s0087
